MapMan bin: Cell wall organisation > hemicellulose > heteromannan > biosynthesis > mannan synthase activities > mannan synthase (CSLD)
Species: Miscanthus sinensis
Database: MapMan bin assignment (PLAZA 5.0)
Identifier: 21.2.3.1.1.2
Parent bin: Cell wall organisation > hemicellulose > heteromannan > biosynthesis > mannan synthase activities

Genes assigned to this bin (8):
- Misin13G083700
- Misin07G328700
- Misin19G010500
- Misin15G131500
- Misin19G142500
- Misin14G120100
- Misin18G022600
- Misin01G263100
